Caprolactam degradation - Maritalea myrionectae
KEGG pathway mmyr00930
Organism: Maritalea myrionectae (Prokaryotes > Bacteria > Alphaproteobacteria > Maritalea)
Genes are placed on KEGG's reference pathway by orthology. The organism may not use every step.
Class: Metabolism > Xenobiotics biodegradation and metabolism

## Reactions
5-Carboxy-2-pentenoyl-CoA => (3S)-3-Hydroxyadipyl-CoA. 5-Carboxy-2-pentenoyl-CoA + H2O <=> (3S)-3-Hydroxyadipyl-CoA (R06942, EC 4.2.1.17). Catalysed by 3-hydroxyacyl-CoA dehydrogenase / enoyl-CoA hydratase / 3-hydroxybutyryl-CoA epimerase: MXMO3_00738.
(3S)-3-Hydroxyadipyl-CoA => 3-Oxoadipyl-CoA. (3S)-3-Hydroxyadipyl-CoA + NAD+ <=> 3-Oxoadipyl-CoA + NADH + H+ (R06941, EC 1.1.1.35). Catalysed by 3-hydroxyacyl-CoA dehydrogenase / enoyl-CoA hydratase / 3-hydroxybutyryl-CoA epimerase: MXMO3_00738.
